SUMOylation of DNA damage response and repair proteins

Organism: Saccharomyces cerevisiae
Source: Reactome R-SCE-3108214

Inferred computationally, by protein orthology, from the curated human pathway; names of forms and residue numbers follow that pathway's proteins.

Parent pathway: SUMO E3 ligases SUMOylate target proteins

PMID: 22018829, 23781231, 24926426, 21486569, 23416108, 21664912, 22357966, 23122649, 21896653, 23746258

Steps (the source gives no order):

Step 1. SUMOylation of XPC with SUMO1
SUMO1:C93-UBE2I + RAD4 => UBC9 + RAD4 {sumoylated lysine at 655}
Compartment: nucleoplasm
Enzyme or catalyst: SUMO1:C93-UBE2I, SUMO transferase activity (active unit: UBC9)
Where:
  SUMO1:C93-UBE2I = complex of UBE2I-G97-SUMO1 (SMT3), SUMO1-C93-UBE2I (UBC9)
  UBE2I-G97-SUMO1 (SMT3): with S-(glycyl)-L-cysteine (Cys-Gly) at 97
  SUMO1-C93-UBE2I (UBC9): with S-(glycyl)-L-cysteine (Cys-Gly) at 93
PMID: 16030353, 17693435
Follows, from another pathway: Transfer of SUMO1 from E1 to UBE2I (UBC9) (in SUMO is transferred from E1 to E2 (UBE2I, UBC9))

Step 2. SMC5-SMC6 Complex SUMOylates Cohesin with SUMO1
2 SUMO1:C93-UBE2I + Cohesin Complex => 2 UBC9 + SUMOylated Cohesin
Compartment: nucleoplasm
Enzyme or catalyst: SMC5-SMC6 Complex, SUMO transferase activity (active unit: NSMCE2 (MMS21))
Where:
  Cohesin Complex = complex of SMC1A, IRR1(1-1258), IRR1(1-1231), MCD1, SMC3
  SUMOylated Cohesin = complex of SMC1A, MCD1 {sumoylated lysine}, IRR1(1-1258), IRR1(1-1231) {sumoylated lysine}, SMC3
  SMC5-SMC6 Complex = complex of NSE1, NSMCE2 (MMS21), NSE3(1-304), SMC6, NSE4, SMC5
PMID: 21550342, 22751501, 16810316
Follows, from another pathway: Transfer of SUMO1 from E1 to UBE2I (UBC9) (in SUMO is transferred from E1 to E2 (UBE2I, UBC9))

Step 3. SUMOylation of RAD52 with SUMO1
3 SUMO1:C93-UBE2I + RAD52 => 3 UBC9 + monoSUMO1-K411,K412,K414-RAD52
Compartment: nucleoplasm
Enzyme or catalyst: SUMO1:C93-UBE2I, SUMO transferase activity (active unit: UBC9)
Where:
  monoSUMO1-K411,K412,K414-RAD52: with sumoylated lysine at 411, sumoylated lysine at 412, sumoylated lysine at 414
PMID: 20190268
Follows, from another pathway: Transfer of SUMO1 from E1 to UBE2I (UBC9) (in SUMO is transferred from E1 to E2 (UBE2I, UBC9))

Genes (14): IRR1, MCD1, MMS21, NSE1, NSE3, NSE4, RAD4, RAD52, SMC1, SMC3, SMC5, SMC6, SMT3, UBC9